RNA biosynthesis > transcriptional regulation > bZIP  transcription factor superfamily > TGA transcription factor activity > transcription factor (TGA)
Carica papaya, MapMan bin assignment (PLAZA 5.0)

Identifier: 15.5.4.4.1
Parent bin: RNA biosynthesis > transcriptional regulation > bZIP  transcription factor superfamily > TGA transcription factor activity

Genes assigned to this bin (7):
Cpa.g.sc1.202 Cpa.g.sc100.3 Cpa.g.sc32.14 Cpa.g.sc49.112 Cpa.g.sc5.165 Cpa.g.sc847.1 Cpa.g.sc85.93
